Phenylalanine, tyrosine and tryptophan biosynthesis - Aeromonas sp. 2692-1
KEGG pathway aej00400
Organism: Aeromonas sp. 2692-1 (Prokaryotes > Bacteria > other Gammaproteobacteria > Aeromonas)
Genes are placed on KEGG's reference pathway by orthology. The organism may not use every step.
Class: Metabolism > Amino acid metabolism

[Shikimate pathway, phosphoenolpyruvate + erythrose-4P => chorismate (module M00022, complete in this genome)]
(1) Phosphoenolpyruvate + D-Erythrose 4-phosphate => 2-Dehydro-3-deoxy-D-arabino-heptonate 7-phosphate. Phosphoenolpyruvate + D-Erythrose 4-phosphate + H2O <=> 2-Dehydro-3-deoxy-D-arabino-heptonate 7-phosphate + Orthophosphate (R01826, EC 2.5.1.54). Catalysed by 3-deoxy-7-phosphoheptulonate synthase: E5E97_13390, aroG (E5E97_17550), E5E97_19000, E5E97_20540.
(2) 2-Dehydro-3-deoxy-D-arabino-heptonate 7-phosphate => 3-Dehydroquinate. 2-Dehydro-3-deoxy-D-arabino-heptonate 7-phosphate <=> 3-Dehydroquinate + Orthophosphate (R03083, EC 4.2.3.4). Catalysed by 3-dehydroquinate synthase: aroB (E5E97_21885).
(3) 3-Dehydroquinate <=> 3-Dehydroshikimate. 3-Dehydroquinate <=> 3-Dehydroshikimate + H2O (R03084, EC 4.2.1.10). Catalysed by 3-dehydroquinate dehydratase II: aroQ (E5E97_22670).
(4) 3-Dehydroshikimate <=> Shikimate. Shikimate + NADP+ <=> 3-Dehydroshikimate + NADPH + H+ (R02413, EC 1.1.1.25). Catalysed by shikimate dehydrogenase: aroE (E5E97_05545).
(5) Shikimate => Shikimate 3-phosphate. ATP + Shikimate <=> ADP + Shikimate 3-phosphate (R02412, EC 2.7.1.71). Catalysed by shikimate kinase: aroK (E5E97_21890).
(6) Shikimate 3-phosphate <=> 5-O-(1-Carboxyvinyl)-3-phosphoshikimate. Phosphoenolpyruvate + Shikimate 3-phosphate <=> Orthophosphate + 5-O-(1-Carboxyvinyl)-3-phosphoshikimate (R03460, EC 2.5.1.19). Catalysed by 3-phosphoshikimate 1-carboxyvinyltransferase: aroA (E5E97_17555).
(7) 5-O-(1-Carboxyvinyl)-3-phosphoshikimate => Chorismate. 5-O-(1-Carboxyvinyl)-3-phosphoshikimate <=> Chorismate + Orthophosphate (R01714, EC 4.2.3.5). Catalysed by chorismate synthase: aroC (E5E97_15680).

[Tryptophan biosynthesis, chorismate => tryptophan (module M00023, complete in this genome)]
(1) Chorismate => Anthranilate. Chorismate + Ammonia <=> Anthranilate + Pyruvate + H2O (R00985, EC 4.1.3.27). Catalysed by anthranilate synthase component I: E5E97_19890; anthranilate synthase component II: E5E97_19895. Alternatively: Chorismate + L-Glutamine <=> Anthranilate + Pyruvate + L-Glutamate (R00986, EC 4.1.3.27). Catalysed by anthranilate synthase component I: E5E97_19890; anthranilate synthase component II: E5E97_19895.
(2) Anthranilate <=> N-(5-Phospho-D-ribosyl)anthranilate. N-(5-Phospho-D-ribosyl)anthranilate + Diphosphate <=> Anthranilate + 5-Phospho-alpha-D-ribose 1-diphosphate (R01073, EC 2.4.2.18). Catalysed by anthranilate phosphoribosyltransferase: trpD (E5E97_19900).
(3) N-(5-Phospho-D-ribosyl)anthranilate <=> 1-(2-Carboxyphenylamino)-1-deoxy-D-ribulose 5-phosphate (R03509, EC 5.3.1.24). Catalysed by indole-3-glycerol phosphate synthase / phosphoribosylanthranilate isomerase: trpCF (E5E97_19905).
(4) 1-(2-Carboxyphenylamino)-1-deoxy-D-ribulose 5-phosphate <=> Indoleglycerol phosphate. 1-(2-Carboxyphenylamino)-1-deoxy-D-ribulose 5-phosphate <=> Indoleglycerol phosphate + CO2 + H2O (R03508, EC 4.1.1.48). Catalysed by indole-3-glycerol phosphate synthase / phosphoribosylanthranilate isomerase: trpCF.
(5) Indoleglycerol phosphate <=> L-Tryptophan. L-Serine + Indoleglycerol phosphate <=> L-Tryptophan + D-Glyceraldehyde 3-phosphate + H2O (R02722, EC 4.2.1.20). Catalysed by tryptophan synthase alpha chain: trpA (E5E97_19915); tryptophan synthase beta chain: trpB (E5E97_19910).

[Phenylalanine biosynthesis, chorismate => phenylpyruvate => phenylalanine (module M00024, complete in this genome)]
(1) Chorismate <=> Prephenate (R01715, EC 5.4.99.5). Catalysed by chorismate mutase / prephenate dehydratase: pheA (E5E97_10080); chorismate mutase / prephenate dehydrogenase: tyrA (E5E97_13395).
(2) Prephenate => Phenylpyruvate. Prephenate <=> Phenylpyruvate + H2O + CO2 (R01373, EC 4.2.1.51). Catalysed by chorismate mutase / prephenate dehydratase: pheA.
(3) Phenylpyruvate <=> L-Phenylalanine. L-Phenylalanine + 2-Oxoglutarate <=> Phenylpyruvate + L-Glutamate (R00694, EC 2.6.1.1, 2.6.1.57, 2.6.1.9). Catalysed by aspartate aminotransferase: E5E97_19280; histidinol-phosphate aminotransferase: hisC (E5E97_16660); aromatic-amino-acid transaminase: E5E97_07405.

[Tyrosine biosynthesis, chorismate => HPP => tyrosine (module M00025, complete in this genome)]
(1) Chorismate <=> Prephenate. Reaction R01715 (pheA, tyrA), as in step 1 of module M00024.
(2) Prephenate <=> 3-(4-Hydroxyphenyl)pyruvate. Prephenate + NAD+ <=> 3-(4-Hydroxyphenyl)pyruvate + CO2 + NADH + H+ (R01728, EC 1.3.1.12). Catalysed by chorismate mutase / prephenate dehydrogenase: tyrA.
(3) 3-(4-Hydroxyphenyl)pyruvate <=> L-Tyrosine. L-Tyrosine + 2-Oxoglutarate <=> 3-(4-Hydroxyphenyl)pyruvate + L-Glutamate (R00734, EC 2.6.1.1, 2.6.1.57, 2.6.1.9). Catalysed by aspartate aminotransferase: E5E97_19280; histidinol-phosphate aminotransferase: hisC; aromatic-amino-acid transaminase: E5E97_07405.

[Further reactions]
- Prephenate => L-Arogenate. Oxaloacetate + L-Arogenate <=> L-Aspartate + Prephenate (R01731, EC 2.6.1.57). Catalysed by aromatic-amino-acid transaminase: E5E97_07405.
- L-Arogenate => L-Phenylalanine. L-Arogenate <=> L-Phenylalanine + H2O + CO2 (R00691, EC 4.2.1.51). Catalysed by chorismate mutase / prephenate dehydratase: pheA.
- Indoleglycerol phosphate <=> Indole. Indoleglycerol phosphate <=> Indole + D-Glyceraldehyde 3-phosphate (R02340, EC 4.2.1.20). Catalysed by tryptophan synthase alpha chain: trpA; tryptophan synthase beta chain: trpB.
- Indole => L-Tryptophan. L-Serine + Indole <=> L-Tryptophan + H2O (R00674, EC 4.2.1.20). Catalysed by tryptophan synthase alpha chain: trpA; tryptophan synthase beta chain: trpB.
- L-Phenylalanine => L-Tyrosine. Tetrahydrobiopterin + L-Phenylalanine + Oxygen <=> Dihydrobiopterin + L-Tyrosine + H2O (R01795, EC 1.14.16.1). Catalysed by phenylalanine-4-hydroxylase: E5E97_14650.

[Modules complete in this genome]
- Shikimate pathway, phosphoenolpyruvate + erythrose-4P => chorismate (M00022)
- Tryptophan biosynthesis, chorismate => tryptophan (M00023)
- Phenylalanine biosynthesis, chorismate => phenylpyruvate => phenylalanine (M00024)
- Tyrosine biosynthesis, chorismate => HPP => tyrosine (M00025)
